# Ubiquinone and other terpenoid-quinone biosynthesis - Robbsia andropogonis
KEGG pathway rand00130
Organism: Robbsia andropogonis (Prokaryotes > Bacteria > Betaproteobacteria > Robbsia)
Projected from a reference pathway through KEGG orthologs, so not all of it need apply to this organism.
Only part of this genome's gene assignments is listed here.
Class: Metabolism > Metabolism of cofactors and vitamins

[Reactions]
* 4-Hydroxybenzoate + all-trans-Polyprenyl diphosphate => 4-Hydroxy-3-polyprenylbenzoate. all-trans-Polyprenyl diphosphate + 4-Hydroxybenzoate <=> 4-Hydroxy-3-polyprenylbenzoate + Diphosphate (R05000, EC 2.5.1.39). Catalysed by 4-hydroxybenzoate polyprenyltransferase: ubiA (ACQUFY_14105).
* 2-Polyprenyl-6-hydroxyphenol => 2-Polyprenyl-6-methoxyphenol. 2-Polyprenyl-6-hydroxyphenol + S-Adenosyl-L-methionine <=> 2-Polyprenyl-6-methoxyphenol + S-Adenosyl-L-homocysteine (R08769, EC 2.1.1.222). Catalysed by 2-polyprenyl-6-hydroxyphenyl methylase / 3-demethylubiquinone-9 3-methyltransferase: ubiG (ACQUFY_13200).
* 2-Polyprenyl-6-methoxyphenol => 2-Methoxy-6-all-trans-polyprenyl-1,4-benzoquinol. 2-Polyprenyl-6-methoxyphenol + Oxygen <=> 2-Methoxy-6-all-trans-polyprenyl-1,4-benzoquinol + H2O (R12658, EC 1.14.13.-). Catalysed by 2-octaprenyl-6-methoxyphenol hydroxylase: ACQUFY_14900.
* 3-Demethylubiquinol => Ubiquinol. S-Adenosyl-L-methionine + 3-Demethylubiquinol <=> S-Adenosyl-L-homocysteine + Ubiquinol (R12657, EC 2.1.1.64). Catalysed by 2-polyprenyl-6-hydroxyphenyl methylase / 3-demethylubiquinone-9 3-methyltransferase: ubiG.
* 2-Polyprenyl-6-methoxyphenol + Oxygen <=> 2-Polyprenyl-6-methoxy-1,4-benzoquinone + H2O (R08773, EC 1.14.13.-). Catalysed by 2-octaprenyl-6-methoxyphenol hydroxylase: ACQUFY_14900.

[Modules complete in this genome]
* Ubiquinone biosynthesis, prokaryotes, chorismate (+ polyprenyl-PP) => ubiquinol (M00117)
